microRNA family: miR-503-5p/6519 (seed AGCAGCG)
Species: Bos taurus
Database: TargetScanHuman 8.0
Description: Members: bta-miR-503-5p UAGCAGCGGGAACAGUACUG; bta-miR-6519 UAGCAGCGGGAACAGAGAAA
Method: default predictions from seed matches in 3' UTRs; a lower score predicts stronger repression; sites lie in this species' sequence aligned to the human 3' UTR, and genes are matched by the human symbol

Cumulative weighted context++ score -0.4 or lower (31):
- TMEM74B (transmembrane protein 74B)
- FKRP (fukutin related protein)
- C20orf194
- NUAK2 (NUAK family kinase 2)
- AKT3 (AKT serine/threonine kinase 3)
- FOXK1 (forkhead box K1)
- PARD6B (par-6 family cell polarity regulator beta)
- ZNF423 (zinc finger protein 423)
- WNT4 (Wnt family member 4)
- RASGEF1B (RasGEF domain family member 1B)
- BORCS6 (BLOC-1 related complex subunit 6)
- PABIR1 (PP2A Aalpha (PPP2R1A) and B55A (PPP2R2A) interacting phosphatase regulator 1)
- RAB35 (RAB35, member RAS oncogene family)
- FP15737
- MTMR11 (myotubularin related protein 11)
- AC068987.1
- APLN (apelin)
- TLK1 (tousled like kinase 1)
- LRRC58 (leucine rich repeat containing 58)
- WNT7A (Wnt family member 7A)
- CFAP73 (cilia and flagella associated protein 73)
- BTF3 (basic transcription factor 3)
- N4BP1 (NEDD4 binding protein 1)
- CCND2 (cyclin D2)
- SIK1 (salt inducible kinase 1)
- IKBKB (inhibitor of nuclear factor kappa B kinase subunit beta)
- ARL2 (ADP ribosylation factor like GTPase 2)
- DMPK (DM1 protein kinase)
- IL7R (interleukin 7 receptor)
- IPPK (inositol-pentakisphosphate 2-kinase)
- PIP4P1 (phosphatidylinositol-4,5-bisphosphate 4-phosphatase 1)

Score from -0.4 to -0.2 (172):
WBP11, ESRP1, DESI1, TLCD3B, GHR, SRSF10, ARF3, CDC25A, MOB4, KDSR, GJA9, E2F3, RAB9B, SRPRA, NECTIN1, WNT3A, RUBCNL, BPTF, RSPO3, ARPP19, FSTL4, ANKS1A, NEK10, NUDT4, EXTL3,
RECK, IFFO2, CDAN1, JARID2, JOSD2, AGO3, SPTBN2, ANKFY1, RNF144B, RTL9, UBN2, CDC37L1, ZNF74, UBFD1, SEC16A, PTCD1, TNFSF13B, C1orf21, MIEF1, ZBTB39, CDCA4, SYT3, PI4K2B, BMPR1A, MFN2,
CDK5R1, AK4, KIF5A, RBCK1, CXCL10, SOCS6, CRK, DIXDC1, UHMK1, SMAD7, MEX3C, C20orf112, NRP2, PDAP1, SPRED1, SOCS5, TMEM178B, SLC35G1, CHPF, TLN1, AQP11, PIK3R1, ACSL6, NISCH, LARP1,
GPR63, MOB3B, SLC2A14, IHH, SLC2A3, PPFIA3, CD2AP, CTDSPL, EIF4E, PLAGL1, CACUL1, RAF1, SLIT2, ISLR, CHEK1, PTPN3, MYLK, FGF7, GNAI3, TFCP2L1, ZNF697, PAPPA, HNRNPA1, CAPN6, OCRL,
GAREM1, CCNYL1, PEX19, NMNAT2, HELZ, FAM73A, VPS37C, FGF2, CYP26B1, TSPYL2, PAM, ZMAT3, PIM3, PDCD4, KCNK10, KIF23, PTK7, DNAJA2, MFSD6, WIPI2, THUMPD1, CCND3, NKD1, INSR, ZC3H11A,
ZC3H6, TCTE1, SMURF2, PTPN4, HSPA4L, SNTB2, SLC25A37, PRDM4, TLL1, TENT2, CHAC1, ANLN, NCKAP1L, HSPE1-MOB4, NAV1, MAP2K1, HECTD1, BTAF1, ZNF217, BCL2, TMC7, MIGA2, DYRK1B, DCAF7, BZW1,
CACNA1I, ANKRD13B, SLC4A4, PIP4P2, C2H2orf72, ZNF449, UBE2Z, CYB561D1, NYNRIN, FOSL1, AKIRIN1, PNRC2, STOX2, PTGIR, RICTOR, TPM3, TSC22D2, CDC42SE2, PEX13, BTRC, AIFM1, RNF138

Score weaker than -0.2, or not scored (104):
ACHE, ACVR2B, ADGRL1, ARHGAP20, ASB6, ATOH1, ATP5J2-PTCD1, B3GALT1, BCL9L, BSN, CAST, CBX5, CCAR2, CCDC6, CDH4, CNNM2, CREBL2, DPP8, EED, EIF4G1, EPB41L4B, ERLIN2, FANCA, FBXL20, FCHSD2,
FHDC1, FHIP2B, FOSL2, FSTL1, G3BP1, GAN, GBA2, GINS2, GLCE, GMPPB, HECTD4, IGF1, IPO7, ISM2, KIF1C, KLHL26, LOC100848138, LONRF3, LPP, LRCH4, MARCHF9, MIDN, MTMR12, MYO5A, NBEAL1,
NFE2L1, NFYA, NLRP1, NUFIP2, NUTF2, OTOF, OTUD4, PAFAH1B2, PAX2, PDZD8, PGM2L1, PHACTR2, PIK3C2A, POM121C, PPM1D, PPP1R11, PPP3CB, PRR11, PSKH1, PTGFR, PTGR3, RGP1, RIMKLB, RNF41, RP4-559A3.7,
SCAI, SENP5, SESTD1, SETD1B, SETD6, SLC20A2, SLC25A29, SLC6A11, SMURF1, SOWAHB, SRCAP, ST8SIA3, STRN, STYX, TMCC1, TNPO1, TPRG1, TRABD2B, TRAK1, UNC13A, USP31, WDR55, WEE1, XPO4, YTHDC1,
ZDHHC18, ZER1, ZHX3, ZNRF2
